Polypeptide chain elongation in Bacteroides coprosuis DSM 18011

Class: Protein biosynthesis. Proteins placed by automatic annotation (unreviewed entries).

Other members. Genes: efp (Bcop_0584, F3ZRZ6)
